Organism: Triticum dicoccoides
Source: MapMan bin assignment (PLAZA 5.0)

Component (9):
- TRIDC1AG043960
- TRIDC5AG025490
- LOC119269463 (SAM50-like protein SPAC17C9.06)
- LOC119281671 (SAM50-like protein SPAC17C9.06)
- TRIDC1BG049790
- TRIDC5BG026660
- TRIDC2BG014920
- TRIDC4BG061100
- TRIDC2AG012140

Component Metaxin (2):
TRIDC7AG015350, TRIDC7BG004660

MapMan bin: Protein translocation > mitochondrion > outer mitochondrion membrane SAM insertion system
Identifier: 23.2.2
Parent bin: Protein translocation > mitochondrion
Child terms with annotated genes: Protein translocation > mitochondrion > outer mitochondrion membrane SAM insertion system > component SAM/Tob55 (9); Protein translocation > mitochondrion > outer mitochondrion membrane SAM insertion system > component Metaxin (2)
